Path2Models BMID000000142014: Histidine metabolism
Organism: Caldicellulosiruptor obsidiansis (strain ATCC BAA-2073 / strain OB47)
10 reactions and 19 genes.
The model assigns no subsystems; reactions are grouped by the KEGG pathway of their KEGG reaction, so a group may be only a fragment of its pathway. Arrows are two-way because the pipeline did not curate directions.

reaction | equation | compartment | EC | gene rule | PMID
MNXR55088_i: 1-(5-phospho-D-ribosyl)-ATP:diphosphate phospho-alpha-D-ribosyl-transferase | ATP + 5-phosphoribosyl diphosphate ⇌ diphosphate(3-) + 1-(5-phospho-D-ribosyl)-ATP | intracellular | 2.4.2.17 | COB47_1074 or COB47_1075 or MetaCyc_GH1S_1111_MONOMER | -
MNXR4426_i: Phosphoribosyl-ATP pyrophosphohydrolase | H(+) + diphosphate(3-) + 1-(5-phosphoribosyl)-5'-AMP ⇌ 1-(5-phospho-D-ribosyl)-ATP + H2O | intracellular | 3.6.1.31 | COB47_1082 or MetaCyc_GH1S_1118_MONOMER | -
MNXR31722_i: 5-Amino-2-oxopentanoate:2-oxoglutarate aminotransferase | 3-(imidazol-4-yl)-2-oxopropyl phosphate(2-) + L-glutamate ⇌ L-histidinol phosphate(1-) + 2-oxoglutarate | intracellular | 2.6.1.9 | COB47_0783 or COB47_1077 or MetaCyc_GH1S_799_MONOMER or MetaCyc_GH1S_1113_MONOMER | -
MNXR2969_i: L-Histidinol-phosphate phosphohydrolase | L-histidinol(1+) + phosphate ⇌ L-histidinol phosphate(1-) + H2O | intracellular | 3.1.3.15 | COB47_0873 or MetaCyc_GH1S_1114_MONOMER | -
MNXR3090_i: D-erythro-1-(Imidazol-4-yl)glycerol 3-phosphate hydro-lyase | 3-(imidazol-4-yl)-2-oxopropyl phosphate(2-) + H2O ⇌ D-erythro-1-(imidazol-4-yl)glycerol 3-phosphate(2-) | intracellular | 4.2.1.19 | COB47_1078 or MetaCyc_GH1S_1114_MONOMER | -
MNXR31741_i: R04558 | H(+) + D-erythro-1-(imidazol-4-yl)glycerol 3-phosphate(2-) + 5-amino-1-(5-phospho-D-ribosyl)imidazole-4-carboxamide(2-) + L-glutamate ⇌ 5-[(5-phospho-1-deoxy-D-ribulos-1-ylimino)methylamino]-1-(5-phospho-D-ribosyl)imidazole-4-carboxamide + L-glutamine zwitterion | intracellular | 2.4.2.-, 4.1.3.- | COB47_1081 or COB47_1079 or MetaCyc_GH1S_1115_MONOMER | -
MNXR4439_i: N-(5'-Phospho-D-ribosylformimino)-5-amino-1- (5''-phospho-D-ribosyl)-4-imidazolecarboxamide ketol-isomerase | 1-(5-phospho-D-ribosyl)-5-[(5-phospho-D-ribosylamino)methylideneamino]imidazole-4-carboxamide(4-) ⇌ 5-[(5-phospho-1-deoxy-D-ribulos-1-ylimino)methylamino]-1-(5-phospho-D-ribosyl)imidazole-4-carboxamide | intracellular | 5.3.1.16 | COB47_1080 or MetaCyc_GH1S_1116_MONOMER | -
MNXR4424_i: 1-(5-phospho-D-ribosyl)-AMP 1,6-hydrolase | 1-(5-phospho-D-ribosyl)-5-[(5-phospho-D-ribosylamino)methylideneamino]imidazole-4-carboxamide(4-) ⇌ 1-(5-phosphoribosyl)-5'-AMP + H2O | intracellular | 3.5.4.19 | COB47_1082 or MetaCyc_GH1S_1118_MONOMER | -
MNXR59227_i: L-histidinal:NAD+ oxidoreductase | H2O + L-histidinal + NAD(+) ⇌ 2 H(+) + NADH(2-) + L-histidine zwitterion | intracellular | 1.1.1.23 | COB47_1076 or MetaCyc_GH1S_1112_MONOMER | -
MNXR58251_i: L-Histidinol:NAD+ oxidoreductase | H(+) + NADH(2-) + L-histidinal ⇌ L-histidinol(1+) + NAD(+) | intracellular | 1.1.1.23 | COB47_1076 or MetaCyc_GH1S_1112_MONOMER | -